A KEGG organism pathway
Organism: Allocoprococcus comes (Prokaryotes > Bacteria > Clostridia > Allocoprococcus)
The steps and any description are KEGG's general ones. This genome's genes are matched to them by orthology.

## Interactions and regulation (reference wiring, genes placed by orthology)
- D-Ribose activates I6K69_02885 [rbsB] group (I6K69_02885 [rbsB], I6K69_07920 [rbsB], I6K69_08640 [rbsB], I6K69_09255 [rbsB]).
- D-Galactose activates I6K69_09250 [mglB].

## Genes
- I6K69_02885: sugar ABC transporter substrate-binding protein [K10439]
- I6K69_07920: sugar ABC transporter substrate-binding protein [K10439]
- I6K69_08640: substrate-binding domain-containing protein [K10439]
- I6K69_09255: substrate-binding domain-containing protein [K10439]
- I6K69_09250: galactose ABC transporter substrate-binding protein [K10540]

The pathway described above: Bacterial chemotaxis - Allocoprococcus comes
KEGG pathway ccom02030
Class: Cellular Processes > Cell motility

Chemotaxis is the process by which cells sense chemical gradients in their environment and then move towards more favorable conditions. In chemotaxis, events at the receptors control autophosphorylation of the CheA histidine kinase, and the phosphohistidine is the substrate for the response regulator CheY, which catalyzes the transfer of the phosphoryl group to a conserved aspartate. The resulting CheY-P can interact with the switch mechanism in the motor. This interaction causes a change in behavior, such as in direction or speed of rotation of flagella.
